# Pentose phosphate pathway - Fusarium keratoplasticum
KEGG pathway fkr00030
Organism: Fusarium keratoplasticum (Eukaryotes > Fungi > Ascomycetes > Sordariomycetes)
Projected from a reference pathway through KEGG orthologs, so not all of it need apply to this organism.
Class: Metabolism > Carbohydrate metabolism

[Pentose phosphate pathway (Pentose phosphate cycle) (module M00004, complete in this genome)]
1. beta-D-Glucose 6-phosphate => D-Glucono-1,5-lactone 6-phosphate. beta-D-Glucose 6-phosphate + NADP+ <=> D-Glucono-1,5-lactone 6-phosphate + NADPH + H+ (R02736, EC 1.1.1.363, 1.1.1.49). Catalysed by glucose-6-phosphate 1-dehydrogenase: NCS57_00055700. Alternatively: beta-D-Glucose 6-phosphate + NAD+ <=> D-Glucono-1,5-lactone 6-phosphate + NADH + H+ (R10907, EC 1.1.1.363). Catalysed by glucose-6-phosphate 1-dehydrogenase: NCS57_00055700.
2. D-Glucono-1,5-lactone 6-phosphate => 6-Phospho-D-gluconate. D-Glucono-1,5-lactone 6-phosphate + H2O <=> 6-Phospho-D-gluconate (R02035, EC 3.1.1.31). Catalysed by 6-phosphogluconolactonase: NCS57_00613200.
3. 6-Phospho-D-gluconate => D-Ribulose 5-phosphate. 6-Phospho-D-gluconate + NADP+ <=> D-Ribulose 5-phosphate + CO2 + NADPH + H+ (R01528, EC 1.1.1.44). Catalysed by 6-phosphogluconate dehydrogenase: NCS57_00072500, NCS57_00799200. Alternatively: 6-Phospho-D-gluconate + NAD+ <=> D-Ribulose 5-phosphate + CO2 + NADH + H+ (R10221, EC 1.1.1.343). Catalysed by 6-phosphogluconate dehydrogenase: NCS57_00072500, NCS57_00799200.
4. D-Ribulose 5-phosphate <=> D-Xylulose 5-phosphate (R01529, EC 5.1.3.1). Catalysed by ribulose-phosphate 3-epimerase: NCS57_00090300.
5. From the product of step 3: D-Ribulose 5-phosphate <=> D-Ribose 5-phosphate. D-Ribose 5-phosphate <=> D-Ribulose 5-phosphate (R01056, EC 5.3.1.6). Catalysed by ribose 5-phosphate isomerase B: NCS57_00906000.
6. D-Ribose 5-phosphate + D-Xylulose 5-phosphate <=> Sedoheptulose 7-phosphate + D-Glyceraldehyde 3-phosphate. Sedoheptulose 7-phosphate + D-Glyceraldehyde 3-phosphate <=> D-Ribose 5-phosphate + D-Xylulose 5-phosphate (R01641, EC 2.2.1.1). Catalysed by transketolase: NCS57_00547800, NCS57_00721500.
7. Sedoheptulose 7-phosphate + D-Glyceraldehyde 3-phosphate <=> D-Erythrose 4-phosphate + D-Fructose 6-phosphate (R08575, EC 2.2.1.2). Catalysed by transaldolase: NCS57_00415000.
8. D-Erythrose 4-phosphate + D-Xylulose 5-phosphate <=> D-Fructose 6-phosphate + D-Glyceraldehyde 3-phosphate. D-Fructose 6-phosphate + D-Glyceraldehyde 3-phosphate <=> D-Erythrose 4-phosphate + D-Xylulose 5-phosphate (R01067, EC 2.2.1.1). Catalysed by transketolase: NCS57_00547800, NCS57_00721500.
9. D-Fructose 6-phosphate <=> alpha-D-Glucose 6-phosphate. alpha-D-Glucose 6-phosphate <=> D-Fructose 6-phosphate (R13199, EC 5.3.1.9). Catalysed by glucose-6-phosphate isomerase: NCS57_01178000.
10. alpha-D-Glucose 6-phosphate <=> beta-D-Glucose 6-phosphate (R02739, EC 5.3.1.9). Catalysed by glucose-6-phosphate isomerase: NCS57_01178000.

[Formaldehyde assimilation, ribulose monophosphate pathway (module M00345, partly present)]
1. D-Ribulose 5-phosphate + Formaldehyde <=> D-arabino-Hex-3-ulose 6-phosphate. Reaction R05338. No gene is listed for this step.
2. D-arabino-Hex-3-ulose 6-phosphate <=> D-Fructose 6-phosphate. Reaction R05339. No gene is listed for this step.
3. D-Fructose 6-phosphate => D-Fructose 1,6-bisphosphate. ATP + D-Fructose 6-phosphate <=> ADP + D-Fructose 1,6-bisphosphate (R00756, EC 2.7.1.11). Catalysed by 6-phosphofructokinase 1: NCS57_00286200.
4. D-Fructose 1,6-bisphosphate <=> D-Glyceraldehyde 3-phosphate. D-Fructose 1,6-bisphosphate <=> Glycerone phosphate + D-Glyceraldehyde 3-phosphate (R01068, EC 4.1.2.13). Catalysed by fructose-bisphosphate aldolase, class II: NCS57_00469900, NCS57_00833500, NCS57_01204500, NCS57_01258200, NCS57_01390900.

[Further reactions]
- D-Ribose 5-phosphate <=> 5-Phospho-alpha-D-ribose 1-diphosphate. ATP + D-Ribose 5-phosphate <=> AMP + 5-Phospho-alpha-D-ribose 1-diphosphate (R01049, EC 2.7.6.1). Catalysed by ribose-phosphate pyrophosphokinase: NCS57_00032100, NCS57_00295500, NCS57_00696900, NCS57_00838800.
- D-Xylulose 5-phosphate => D-Glyceraldehyde 3-phosphate. D-Xylulose 5-phosphate + Orthophosphate <=> Acetyl phosphate + D-Glyceraldehyde 3-phosphate + H2O (R01621, EC 4.1.2.9). Catalysed by xylulose-5-phosphate/fructose-6-phosphate phosphoketolase: NCS57_00557600, NCS57_00651600.
- D-Fructose 1,6-bisphosphate => D-Fructose 6-phosphate. D-Fructose 1,6-bisphosphate + H2O <=> D-Fructose 6-phosphate + Orthophosphate (R00762, EC 3.1.3.11). Catalysed by fructose-1,6-bisphosphatase I: NCS57_00297800.
- alpha-D-Glucose 6-phosphate <=> beta-D-Fructose 6-phosphate (R02740, EC 5.3.1.9). Catalysed by glucose-6-phosphate isomerase: NCS57_01178000.
- D-Gluconic acid => 6-Phospho-D-gluconate. ATP + D-Gluconic acid <=> ADP + 6-Phospho-D-gluconate (R01737, EC 2.7.1.12). Catalysed by gluconokinase: NCS57_00081800.
- D-Glucono-1,5-lactone => D-Gluconic acid. D-Glucono-1,5-lactone + H2O <=> D-Gluconic acid (R01519, EC 3.1.1.17). Catalysed by gluconolactonase: NCS57_00470000, NCS57_00945400, NCS57_01376200.
- D-Ribose <=> D-Ribose 5-phosphate. ATP + D-Ribose <=> ADP + D-Ribose 5-phosphate (R01051, EC 2.7.1.15). Catalysed by ribokinase: NCS57_00243500, NCS57_00918500.
- alpha-D-Ribose 1-phosphate <=> D-Ribose 5-phosphate (R01057, EC 5.4.2.2). Catalysed by phosphoglucomutase: NCS57_00110700.
- 2-Deoxy-D-ribose 5-phosphate <=> D-Glyceraldehyde 3-phosphate. 2-Deoxy-D-ribose 5-phosphate <=> D-Glyceraldehyde 3-phosphate + Acetaldehyde (R01066, EC 4.1.2.4). Catalysed by deoxyribose-phosphate aldolase: NCS57_00043300.
- Deoxyribose <=> 2-Deoxy-D-ribose 5-phosphate. 2-Deoxy-D-ribose 5-phosphate + ADP <=> Deoxyribose + ATP (R02750, EC 2.7.1.15). Catalysed by ribokinase: NCS57_00243500, NCS57_00918500.

[Modules complete in this genome]
- Pentose phosphate pathway (Pentose phosphate cycle) (M00004)
- PRPP biosynthesis, ribose-5P => PRPP (M00005)
- Pentose phosphate pathway, oxidative phase, glucose-6P => ribulose-5P (M00006)
- Pentose phosphate pathway, non-oxidative phase, fructose-6P => ribose-5P (M00007)
